16bestgem Nannochloropsis gaditana: indole-3-acetate biosynthesis II
Organism: Microchloropsis gaditana
4 reactions and 16 genes.

reaction | equation | compartment | EC | gene rule | PMID
L-Tryptophan decarboxy-lyase | L-tryptophan + H+ => tryptamine + CO2 | cytosol | - | (Naga_100463g6) or (Naga_100122g6) | -
3-Indoleacetonitrile aminohydrolase | (indol-3-yl)acetonitrile + 2 H2O => (indol-3-yl)acetate + ammonium | cytosol | - | (Naga_100008g12) or (Naga_100941g2) | -
amidase | (indol-3-yl)acetamide + H2O => (indol-3-yl)acetate + ammonium | cytosol | - | (Naga_100011g27) or (Naga_100039g27) or (Naga_100145g9) or (Naga_100017g24) or (Naga_100007g125) or (Naga_100009g66) | -
aspartate aminotransferase | L-tryptophan + 2-oxoglutarate <=> (indol-3-yl)pyruvate + L-glutamate | cytosol | - | (Naga_100017g28) or (Naga_100010g40) or (Naga_100041g30) or (Naga_100063g5) or (Naga_100144g10) or (Naga_100027g55) or (Naga_100041g30 and Naga_100010g40) | -